# Alkalihalobacillus sp. LMS39

Carbohydrate-active enzymes of this genome, by CAZy family (locus or protein name [GenBank protein]).
Taxonomy ID: 2924032
Lineage: cellular organisms; Bacteria; Bacillati; Bacillota; Bacilli; Caryophanales; Bacillaceae; Alkalihalobacillus; unclassified Alkalihalobacillus
Glycoside Hydrolases (GH) in 63 proteins; GlycosylTransferases (GT) in 49 proteins; Polysaccharide Lyases (PL) in 2 proteins; Carbohydrate Esterases (CE) in 8 proteins; Auxiliary Activitys (AA) in 1 proteins; Carbohydrate-Binding Modules (CBM) in 35 proteins

GH1
  MM271_22465 [UOE93903.1]
  MM271_19055 [UOE93277.1]
  MM271_12100 [UOE96412.1]
  MM271_10610 [UOE96016.1]
GH2
  MM271_20575 [UOE93553.1]
  MM271_06670 [UOE96342.1]
GH3
  MM271_01170 (NagZ) [UOE94329.1]
  MM271_20880 [UOE93610.1]
GH4
  MM271_05760 [UOE95130.1]
GH5+CBM59
  MM271_09780 [UOE95860.1]
GH10
  MM271_02295 [UOE94519.1]
GH13
  MM271_04485 [UOE94914.1]
  MM271_07090 [UOE95374.1]
  MM271_02850 (TreC) [UOE94622.1]
GH13+CBM26+CBM25+CBM25
  MM271_12870 [UOE92155.1]
GH16+CBM4+CBM4+CBM4+CBM4+CBM4
  MM271_20520 [UOE93544.1]
GH18
  MM271_22495 [UOE93909.1]
  MM271_12900 [UOE92160.1]
GH18+CBM5
  MM271_14945 [UOE96456.1]
GH23
  MM271_03785 [UOE94777.1]
GH25
  MM271_09175 [UOE95751.1]
GH26+CBM27+CBM23
  MM271_17925 (fragment) [UOE93075.1]
GH27
  MM271_20730 [UOE93583.1]
  MM271_17860 [UOE93062.1]
GH28
  MM271_17790 [UOE93048.1]
GH30
  MM271_20530 [UOE93546.1]
GH32
  MM271_04200 [UOE94858.1]
GH36
  MM271_06675 [UOE95298.1]
GH39
  MM271_20675 [UOE93572.1]
GH42
  MM271_23280 [UOE94060.1]
  MM271_04675 [UOE94950.1]
GH43
  MM271_20645 [UOE93566.1]
  MM271_20725 [UOE93582.1]
  MM271_06610 [UOE95287.1]
  MM271_03915 [UOE94803.1]
GH43+CBM6
  MM271_01805 [UOE94435.1]
GH43+CBM91
  MM271_02300 [UOE94520.1]
GH51
  MM271_01800 [UOE94434.1]
  MM271_15775 [UOE92687.1]
  MM271_20640 [UOE93565.1]
  MM271_04620 [UOE96321.1]
  MM271_17715 [UOE96496.1]
GH57+GT4
  MM271_09005 [UOE95720.1]
GH67
  MM271_20700 [UOE93577.1]
GH73
  MM271_22035 [UOE93821.1]
GH81+CBM6+CBM56
  MM271_07240 [UOE95402.1]
GH105
  MM271_17785 [UOE93047.1]
  MM271_06500 [UOE95267.1]
  MM271_04670 [UOE94949.1]
GH106
  MM271_06505 [UOE95268.1]
GH113
  MM271_17900 [UOE93070.1]
  MM271_17870 [UOE93064.1]
GH130
  MM271_17915 [UOE93073.1]
GH146
  MM271_17750 [UOE93040.1]
GH159
  MM271_18065 [UOE93100.1]
GH161
  MM271_20525 [UOE93545.1]
GT2
  MM271_16005 (fragment) [UOE92728.1]
  MM271_22310 [UOE93872.1]
  MM271_15985 [UOE92724.1]
  MM271_18140 [UOE93114.1]
  MM271_15980 [UOE92723.1]
  MM271_22075 [UOE93829.1]
  MM271_12515 [UOE96416.1]
  MM271_07405 [UOE95433.1]
  MM271_07415 [UOE95435.1]
  MM271_10225 [UOE95943.1]
  MM271_07455 [UOE95442.1]
  MM271_11100 [UOE96103.1]
GT2+GT2
  MM271_02345 [UOE94528.1]
GT2+GT4
  MM271_22060 [UOE93826.1]
  MM271_22055 [UOE93825.1]
GT4
  MM271_23125 [UOE94030.1]
  MM271_22305 [UOE93871.1]
  MM271_22300 [UOE93870.1]
  MM271_15990 [UOE92725.1]
  MM271_13750 (BshA) [UOE92315.1]
  MM271_15995 [UOE92726.1]
  MM271_15655 [UOE92666.1]
  MM271_20445 [UOE93530.1]
  MM271_22080 [UOE93830.1]
  MM271_22085 [UOE93831.1]
  MM271_07450 [UOE95441.1]
  MM271_07400 [UOE95432.1]
  MM271_07410 [UOE95434.1]
GT5
  MM271_07195 (GlgA) [UOE95393.1]
GT28
  MM271_20560 [UOE93550.1]
  MM271_17115 (MurG) [UOE92928.1]
  MM271_18425 [UOE93160.1]
GT32
  MM271_07445 [UOE95440.1]
GT35
  MM271_07190 (fragment) [UOE96350.1]
GT51
  MM271_20085 [UOE93464.1]
  MM271_22920 [UOE93990.1]
  MM271_13655 [UOE92298.1]
  MM271_06990 [UOE95356.1]
  MM271_07865 [UOE96364.1]
GT119
  MM271_17120 (SpovE) [UOE92929.1]
  MM271_20360 (FtsW) [UOE93514.1]
  MM271_20355 (RodA) [UOE93513.1]
  MM271_09615 [UOE95831.1]
  MM271_04960 [UOE95002.1]
  MM271_09700 [UOE95847.1]
GT122
  MM271_07420 [UOE95436.1]
PL9
  MM271_17755 [UOE93041.1]
CE4
  MM271_00925 (PdaB) [UOE94294.1]
  MM271_13090 [UOE92195.1]
  MM271_03575 (PdaA) [UOE96313.1]
  MM271_10735 [UOE96036.1]
  MM271_02895 [UOE94631.1]
CE9
  MM271_21755 (NagA) [UOE96554.1]
CE12
  MM271_17835 [UOE93057.1]
CE14
  MM271_13755 (Bshb1) [UOE92316.1]
AA10+CBM5+CBM5
  MM271_16180 [UOE92756.1]
CBM6
  MM271_23475 (fragment) [UOE96570.1]
CBM13
  MM271_06085 [UOE95192.1]
  MM271_06145 (fragment) [UOE96336.1]
CBM13+PL1
  MM271_18925 [UOE93253.1]
CBM41+CBM41+CBM48+GH13
  MM271_07020 [UOE95362.1]
CBM48+CBM41+CBM41+GH13
  MM271_07125 [UOE95380.1]
CBM48+GH13
  MM271_20290 (PulA) [UOE93502.1]
  MM271_07210 (GlgB) [UOE95396.1]
CBM50
  MM271_23595 [UOE94118.1]
  MM271_19385 (SpoviD) [UOE93335.1]
  MM271_18490 [UOE93173.1]
  MM271_14770 [UOE92500.1]
  MM271_13115 [UOE92199.1]
  MM271_12255 [UOE96415.1]
  MM271_07950 (SafA) [UOE95529.1]
CBM50+CBM50
  MM271_23110 [UOE94027.1]
CBM50+CBM50+CBM50
  MM271_09515 [UOE95812.1]
CBM50+CBM50+GH18
  MM271_15025 [UOE92546.1]
CBM50+GH18
  MM271_07805 [UOE95502.1]
CBM59
  MM271_17920 [UOE93074.1]
CBM61+GH53+CBM61
  MM271_23275 [UOE94059.1]